L-lysine degradation via saccharopine pathway in Photorhabdus khanii NC19

Class: Amino-acid degradation. Proteins placed by automatic annotation (unreviewed entries).

Sub-pathway: glutaryl-CoA from L-lysine
Step 6 of 6: dihydrolipoyllysine-residue succinyltransferase (EC 2.3.1.61). Genes: PTE_04543 (W3V050)
  N(6)-[(R)-dihydrolipoyl]-L-lysyl-[protein] + succinyl-CoA = N(6)-[(R)-S(8)-succinyldihydrolipoyl]-L-lysyl-[protein] + CoA [RHEA:15213]
